Organism: Arabidopsis thaliana
Source: MapMan bin assignment (Mercator4 X4, Ensembl Plants 39)

Phosphorylation/dephosphorylation (3):
PBCP, STN8, TAP38

MPH2 factor (1):
AT4G02530

APE factor (1):
APE1

MapMan bin: Photosynthesis > photophosphorylation > photosystem II > photosynthetic acclimation
Identifier: 1.1.1.4
Parent bin: Photosynthesis > photophosphorylation > photosystem II
Child terms with annotated genes: Photosynthesis > photophosphorylation > photosystem II > photosynthetic acclimation > phosphorylation/dephosphorylation (3); Photosynthesis > photophosphorylation > photosystem II > photosynthetic acclimation > MPH2 acclimation factor (1); Photosynthesis > photophosphorylation > photosystem II > photosynthetic acclimation > APE acclimation factor (1)
